# Homologous recombination - Legionella clemsonensis
KEGG pathway lcd03440
Organism: Legionella clemsonensis (Prokaryotes > Bacteria > other Gammaproteobacteria > Legionella)
Projected from a reference pathway through KEGG orthologs, so not all of it need apply to this organism.
Class: Genetic Information Processing > Replication and repair

Genes:
* recJ (clem_06725): Single-stranded-DNA-specific exonuclease RecJ [K07462; EC 3.1.-.-]
* ssb_1 (clem_08685): Single-stranded DNA-binding protein [K03111]
* ssb_2 (clem_12615): Single-stranded DNA-binding protein [K03111]
* ssb_3 (clem_13315): Single-stranded DNA-binding protein [K03111]
* recF (clem_14865): DNA replication and repair protein RecF [K03629]
* recO (clem_04630): DNA repair protein RecO [K03584]
* recR (clem_12935): Recombination protein RecR [K06187]
* clem_03975: recombinase
* polA (clem_14125): DNA polymerase I [K02335; EC 2.7.7.7]
* ruvA (clem_05510): Holliday junction ATP-dependent DNA helicase RuvA [K03550]
* ruvB (clem_07085): Holliday junction ATP-dependent DNA helicase RuvB [K03551; EC 5.6.2.4]
* ruvC (clem_05505): Crossover junction endodeoxyribonuclease RuvC [K01159; EC 3.1.21.10]
* recG (clem_11740): ATP-dependent DNA helicase RecG [K03655; EC 5.6.2.4]
* dnaE (clem_08935): DNA polymerase III subunit alpha [K02337; EC 2.7.7.7]
* dnaN (clem_14870): DNA polymerase III subunit beta [K02338; EC 2.7.7.7]
* dnaX (clem_12925): DNA polymerase III subunit tau [K02343; EC 2.7.7.7]
* holA (clem_06055): DNA polymerase III subunit delta [K02340; EC 2.7.7.7]
* holB (clem_06340): DNA polymerase III subunit delta' [K02341; EC 2.7.7.7]
* clem_00860: DNA polymerase III subunit epsilon [K02342; EC 2.7.7.7]
* dnaQ (clem_06270): DNA polymerase III subunit epsilon [K02342; EC 2.7.7.7]
* holC (clem_10680): DNA polymerase III subunit chi [K02339; EC 2.7.7.7]
* priA (clem_14170): Primosomal protein N' [K04066; EC 5.6.2.4]
